L-methionine biosynthesis II (plants) in Corynebacterium pseudopelargi
Subsystem of Corynebacterium-Pseudopelargi (paromita98/RECONSTRUCTION-OF-GENOME-SCALE-METABOLIC-MODEL), a genome-scale metabolic model of Corynebacterium pseudopelargi. It holds 19 reactions and 4 genes.

1. ATP:L-homoserine O-phosphotransferase, EC 2.7.1.39
   ATP + L-Homoserine → H+ + ADP + O-Phospho-L-homoserine  (cytosol)
   Genes: NZ_CP033898_1_1463990_1463091

2. O-phosphorylhomoserine:selenocysteine Se-(3-amino-3-carboxypropyl)transferase, EC 2.5.1.48
   O-Phospho-L-homoserine + Selenocysteine → Phosphate + Selenocystathionine  (cytosol)
   Genes: NZ_CP033898_1_538565_539707

3. Selenocystathionine L-homocysteine-lyase (deaminating), EC 4.4.1.13, 4.4.1.6, 4.4.1.8
   H2O + Selenocystathionine → Pyruvate + NH3 + Selenohomocysteine  (cytosol)

4. L-Cystine L-Cysteine-lyase (deaminating), EC 4.4.1.1, 4.2.1.15
   H2O + L-Cystine ⇌ Pyruvate + NH3 + Thiocysteine  (cytosol)
   Genes: NZ_CP033898_1_538592_539713

5. 5-methyltetrahydropteroyltri-L-glutamate:L-selenohomocysteine Se-methyltransferase, EC 2.1.1.13
   5-Methyltetrahydropteroyltri-L-glutamate + Selenohomocysteine ⇌ Tetrahydropteroyltri-L-glutamate + Selenomethionine  (cytosol)
   Genes: NZ_CP033898_1_1194821_1198399

6. O-Acetylhomoserine succinate-lyase (adding cysteine), EC 2.5.1.48
   Selenocysteine + O-Acetylhomoserine ⇌ H+ + Acetate + Selenocystathionine  (cytosol)
   Genes: NZ_CP033898_1_538565_539707

7. O-Acetyl-L-homoserine succinate-lyase (adding cysteine), EC 2.5.1.48
   O-Acetyl-L-homoserine + L-Cysteine ⇌ H+ + Acetate + Cystathionine  (cytosol)
   Genes: NZ_CP033898_1_538565_539707

8. Cystathionine L-homocysteine-lyase (deaminating), EC 4.4.1.13, 4.4.1.6, 4.4.1.8
   H2O + Cystathionine → Pyruvate + NH3 + Homocysteine  (cytosol)

9. 5-Methyltetrahydropteroyltri-L-glutamate:L-homocysteine S-methyltransferase, EC 2.1.1.14
   Homocysteine + 5-Methyltetrahydropteroyltri-L-glutamate → L-Methionine + Tetrahydropteroyltri-L-glutamate  (cytosol)

10. O4-succinyl-L-homoserine:hydrogen sulfide S-(3-amino-3-carboxypropyl)transferase, EC 2.5.1.48
   H2S + O-Succinyl-L-homoserine ⇌ Succinate + Homocysteine  (cytosol)
   Genes: NZ_CP033898_1_538565_539707

11. O-Succinyl-L-homoserine succinate-lyase (adding cysteine), EC 2.5.1.48
   H+ + Succinate + Cystathionine ⇌ L-Cysteine + O-Succinyl-L-homoserine  (cytosol)
   Genes: NZ_CP033898_1_538565_539707

12. L-Cysteine hydrogen-sulfide-lyase (deaminating; pyruvate-forming), EC 4.4.1.1, 4.2.1.15
   H2O + L-Cysteine → H+ + Pyruvate + NH3 + H2S  (cytosol)
   Genes: NZ_CP033898_1_538592_539713

13. O-Succinyl-L-homoserine succinate-lyase (adding cysteine), EC 2.5.1.48
   L-Cysteine + O-Succinyl-L-homoserine ⇌ H+ + Succinate + (2R)-2-azaniumyl-4-{[(2R)-2-azaniumyl-2-carboxylatoethyl]sulfanyl}butanoate  (cytosol)
   Genes: NZ_CP033898_1_538565_539707

14. O4-succinyl-L-homoserine:L-selenocysteine Se-(3-amino-3-carboxypropyl)transferase, EC 2.5.1.48
   Selenocysteine + O-Succinylhomoserine ⇌ H+ + Succinate + Selenocystathionine  (cytosol)
   Genes: NZ_CP033898_1_538565_539707

15. O-phosphorylhomoserine:selenocysteine Se-(3-amino-3-carboxypropyl)transferase, EC 2.5.1.48
   Selenocysteine + O-Phosphorylhomoserine ⇌ Phosphate + H+ + Selenocystathionine  (cytosol)
   Genes: NZ_CP033898_1_538565_539707

16. L-cystathionine L-homocysteine-lyase (deaminating; pyruvate-forming), EC 4.4.1.13, 4.4.1.6, 4.4.1.8
   H2O + (2R)-2-azaniumyl-4-{[(2R)-2-azaniumyl-2-carboxylatoethyl]sulfanyl}butanoate → Pyruvate + NH3 + Homocysteine  (cytosol)

17. O-succinylhomoserine lyase (methanethiol), EC 2.5.1.48
   MTTL + O-Succinyl-L-homoserine → H+ + L-Methionine + Succinate  (cytosol)
   Genes: NZ_CP033898_1_538565_539707

18. S-Alkyl-L-cysteine alkylthiol-lyase (deaminating), EC 4.4.1.13, 4.4.1.6, 4.4.1.8
   H2O + H+ + S-Alkyl-L-cysteine → Pyruvate + NH3 + Alkyl thiol  (cytosol)

19. RS-CH2-CH(NH3+)COO- thiol-lyase (deaminating), EC 4.4.1.13, 4.4.1.6, 4.4.1.8
   H2O + H+ + S-Aryl-L-cysteine → Pyruvate + NH3 + RSH  (cytosol)